Lipopolysaccharide biosynthesis in Riemerella anatipestifer ATCC 11845 = DSM 15868

Class: Bacterial outer membrane biogenesis. Proteins placed by automatic annotation (unreviewed entries).

Member: 3-deoxy-8-phosphooctulonate synthase (EC 2.5.1.55). Genes: RA0C_0086 (E4TE31)
  D-arabinose 5-phosphate + phosphoenolpyruvate + H2O = 3-deoxy-alpha-D-manno-2-octulosonate-8-phosphate + phosphate [RHEA:14053]
Member: 3-deoxy-manno-octulosonate cytidylyltransferase (EC 2.7.7.38). Genes: kdsB (RA0C_0916, E4TBL4)
  3-deoxy-alpha-D-manno-oct-2-ulosonate + CTP = CMP-3-deoxy-beta-D-manno-octulosonate + diphosphate [RHEA:23448]
